# Porphyrin metabolism - Methylorubrum thiocyanatum JCM 10893
KEGG pathway mthc00860
Organism: Methylorubrum thiocyanatum JCM 10893
The steps and any description are KEGG's general ones. This genome's genes are matched to them by orthology.
Only part of this genome's gene assignments is listed here.
Class: Metabolism > Metabolism of cofactors and vitamins

Reactions
- Precorrin 3A => Precorrin 3B. Precorrin 3A + Oxygen + NADH + H+ <=> Precorrin 3B + NAD+ + H2O (R05217, EC 1.14.13.83). Catalysed by precorrin-3B synthase: cobG (JCM10893A_25470).
- L-Glutamate => L-Glutamyl-tRNA(Glu). tRNA(Glu) + L-Glutamate + ATP <=> L-Glutamyl-tRNA(Glu) + Diphosphate + AMP (R05578, EC 6.1.1.17). Catalysed by glutamyl-tRNA synthetase: gltX_1 (JCM10893A_42170), gltX_2 (JCM10893A_43260).
- Porphobilinogen => Hydroxymethylbilane. 4 Porphobilinogen + H2O <=> Hydroxymethylbilane + 4 Ammonia (R00084, EC 2.5.1.61). Catalysed by hydroxymethylbilane synthase: hemC (JCM10893A_41070).
- Uroporphyrinogen III => Coproporphyrinogen III. Uroporphyrinogen III <=> Coproporphyrinogen III + 4 CO2 (R03197, EC 4.1.1.37). Catalysed by uroporphyrinogen decarboxylase: hemE (JCM10893A_24890).
- Adenosyl cobyrinate hexaamide => Adenosyl cobinamide. ATP + Adenosyl cobyrinate hexaamide + (R)-1-Aminopropan-2-ol <=> ADP + Orthophosphate + Adenosyl cobinamide (R07302, EC 6.3.1.10). Catalysed by cobalamin biosynthesis protein CobC: cobD (JCM10893A_42460).
- Adenosyl cobyrinate hexaamide => Adenosyl cobinamide phosphate. Adenosyl cobyrinate hexaamide + D-1-Aminopropan-2-ol O-phosphate + ATP <=> Adenosyl cobinamide phosphate + ADP + Orthophosphate (R06529, EC 6.3.1.10). Catalysed by cobalamin biosynthesis protein CobC: cobD.
- Uroporphyrinogen I => Coproporphyrinogen I. Uroporphyrinogen I <=> Coproporphyrinogen I + 4 CO2 (R04972, EC 4.1.1.37). Catalysed by uroporphyrinogen decarboxylase: hemE.
